CTP biosynthesis via de novo pathway in Pseudoalteromonas amylolytica

Class: Pyrimidine metabolism. Proteins placed by automatic annotation (unreviewed entries).

Sub-pathway: UDP from UMP (UMPK route)
Step 1 of 1: UMP kinase (EC 2.7.4.22). Genes: pyrH (BET10_08405, A0A1S1MXB3)
  UMP + ATP = UDP + ADP [RHEA:24400]

Sub-pathway: CTP from UDP
Step 2 of 2: CTP synthase (glutamine hydrolyzing) (EC 6.3.4.2). Genes: pyrG (BET10_08785, A0A1S1MUP9)
  UTP + L-glutamine + ATP + H2O = CTP + L-glutamate + ADP + phosphate + 2 H(+) [RHEA:26426]
  UTP + NH4(+) + ATP = CTP + ADP + phosphate + 2 H(+) [RHEA:16597]
  L-glutamine + H2O = L-glutamate + NH4(+) [RHEA:15889]
